One subsystem of Chlorella Ohadii GEM (fayazsoleymani/c_ohadii_GEM), a genome-scale metabolic model of Chlorella ohadii: 3 reactions and 3 genes.

reaction | equation | compartment | EC | gene rule | PMID
inositol phosphorylceramide mannosyltransferase | IPC + GDP-alpha-D-mannose → VLC-MIPC + H+ + GDP | endoplasmicReticulum | 2.4.1.370 | KAI7835342.1 | -
serine C-palmitoyltransferase;serine palmitoyltransferase | palmitoyl-CoA + H+ + L-serine → 3-dehydrosphinganine + CO2 + CoA | endoplasmicReticulum | 2.3.1.50 | KAI7838288.1 | -
3-ketosphinganine reductase;3-dehydrosphinganine reductase;3-ketodihydrosphinganine (C18) reductase;3-ketodihydrosphinganine reductase;3-ketodihydrosphingosine reductase | 3-dehydrosphinganine + H+ + NADPH → sphinganine + NADP+ | endoplasmicReticulum | 1.1.1.102 | KAI7846394.1 | -

Genes: KAI7835342.1, KAI7846394.1, KAI7838288.1

Subsystem: sphingolipid biosynthesis (yeast)